A KEGG organism pathway
Organism: Phyllostomus discolor (pale spear-nosed bat) (Eukaryotes > Animals > Mammals > Chiroptera)
Genes are placed on KEGG's reference pathway by orthology. The organism may not use every step.

## Reaction sequence 1
Step 1: Tetrahydrofolate <=> 5,10-Methylenetetrahydrofolate. 5,10-Methylenetetrahydrofolate + Glycine + H2O <=> Tetrahydrofolate + L-Serine (R00945, EC 2.1.2.1). Catalysed by glycine hydroxymethyltransferase: SHMT2 (114513194), SHMT1 (114515202).
Step 2: 5,10-Methylenetetrahydrofolate <=> 5,10-Methenyltetrahydrofolate. 5,10-Methylenetetrahydrofolate + NADP+ <=> 5,10-Methenyltetrahydrofolate + NADPH (R01220, EC 1.5.1.5). Catalysed by methylenetetrahydrofolate dehydrogenase (NADP+) / methenyltetrahydrofolate cyclohydrolase / formyltetrahydrofolate synthetase: MTHFD1 (114491521). Alternatively: 5,10-Methylenetetrahydrofolate + NAD+ <=> 5,10-Methenyltetrahydrofolate + NADH (R01218, EC 1.5.1.15). Catalysed by methylenetetrahydrofolate dehydrogenase(NAD+) / 5,10-methenyltetrahydrofolate cyclohydrolase: MTHFD2L (114492524), MTHFD2 (114500000).
Step 3: 5,10-Methenyltetrahydrofolate <=> 10-Formyltetrahydrofolate. 5,10-Methenyltetrahydrofolate + H2O <=> 10-Formyltetrahydrofolate + H+ (R01655, EC 3.5.4.9). Catalysed by methylenetetrahydrofolate dehydrogenase (NADP+) / methenyltetrahydrofolate cyclohydrolase / formyltetrahydrofolate synthetase: MTHFD1; methylenetetrahydrofolate dehydrogenase(NAD+) / 5,10-methenyltetrahydrofolate cyclohydrolase: MTHFD2L, MTHFD2.
Step 4: 10-Formyltetrahydrofolate <=> Tetrahydrofolate. Tetrahydrofolate + Formate + ATP <=> ADP + Orthophosphate + 10-Formyltetrahydrofolate (R00943, EC 6.3.4.3). Catalysed by methylenetetrahydrofolate dehydrogenase (NADP+) / methenyltetrahydrofolate cyclohydrolase / formyltetrahydrofolate synthetase: MTHFD1; monofunctional C1-tetrahydrofolate synthase, mitochondrial: MTHFD1L (114495349).

## Reaction sequence 2
Step 1: L-Methionine => S-Adenosyl-L-methionine. Orthophosphate + Diphosphate + S-Adenosyl-L-methionine <=> ATP + L-Methionine + H2O (R00177, EC 2.5.1.6). Catalysed by S-adenosylmethionine synthetase: MAT1A (114497221), MAT2A (114499214), MAT2B (114510046).
Step 2: S-Adenosyl-L-methionine => S-Adenosyl-L-homocysteine. S-Adenosyl-L-methionine + DNA cytosine <=> S-Adenosyl-L-homocysteine + 5-Methylcytosine in DNA (R04858, EC 2.1.1.37). Catalysed by DNA (cytosine-5)-methyltransferase 1: DNMT1 (114504240); DNA (cytosine-5)-methyltransferase 3: DNMT3A (114499580).
Step 3: S-Adenosyl-L-homocysteine => L-Homocysteine. S-Adenosyl-L-homocysteine + H2O <=> Adenosine + L-Homocysteine (R00192, EC 3.13.2.1). Catalysed by adenosylhomocysteinase: AHCYL1 (114488917), AHCY (114506407), AHCYL2 (114507595).
Step 4: L-Serine + L-Homocysteine => L-Cystathionine. L-Serine + L-Homocysteine <=> L-Cystathionine + H2O (R01290, EC 4.2.1.22). Catalysed by cystathionine beta-synthase: CBS (114490477).

## Reaction sequence 3
Step 1: Choline => Betaine aldehyde. Choline + Acceptor <=> Betaine aldehyde + Reduced acceptor (R01025, EC 1.1.99.1). Catalysed by choline dehydrogenase: CHDH (114502007).
Step 2: Betaine aldehyde => Betaine. Betaine aldehyde + NAD+ + H2O <=> Betaine + NADH + 2 H+ (R02565, EC 1.2.1.8). Catalysed by aldehyde dehydrogenase family 7 member A1: ALDH7A1 (114506858). Alternatively: Betaine aldehyde + NADP+ + H2O <=> Betaine + NADPH + 2 H+ (R02566, EC 1.2.1.8). Catalysed by aldehyde dehydrogenase family 7 member A1: ALDH7A1.

## Reaction sequence 4
Step 1: Betaine => N,N-Dimethylglycine. Betaine + L-Homocysteine <=> N,N-Dimethylglycine + L-Methionine (R02821, EC 2.1.1.5). Catalysed by betaine-homocysteine S-methyltransferase: BHMT (114510404).
Step 2: N,N-Dimethylglycine => Sarcosine. N,N-Dimethylglycine + Tetrahydrofolate + Electron-transferring flavoprotein <=> Sarcosine + 5,10-Methylenetetrahydrofolate + Reduced electron-transferring flavoprotein (R01565, EC 1.5.8.4). Catalysed by dimethylglycine dehydrogenase: DMGDH (114508094).
Step 3: Sarcosine => Glycine. Sarcosine + Tetrahydrofolate + Electron-transferring flavoprotein <=> Glycine + 5,10-Methylenetetrahydrofolate + Reduced electron-transferring flavoprotein (R00611, EC 1.5.8.3). Catalysed by sarcosine dehydrogenase: SARDH (114502600).

## Further reactions
* L-Cystathionine => L-Cysteine. L-Cystathionine + H2O <=> L-Cysteine + Ammonia + 2-Oxobutanoate (R01001, EC 4.4.1.1). Catalysed by cystathionine gamma-lyase: CTH (114496502).
* 5-Methyltetrahydrofolate <=> Tetrahydrofolate. 5-Methyltetrahydrofolate + L-Homocysteine <=> Tetrahydrofolate + L-Methionine (R00946, EC 2.1.1.13). Catalysed by 5-methyltetrahydrofolate--homocysteine methyltransferase: MTR (114512315).
* Tetrahydrofolate <=> 5,10-Methylenetetrahydrofolate. [Protein]-S8-aminomethyldihydrolipoyllysine + Tetrahydrofolate <=> Dihydrolipoylprotein + 5,10-Methylenetetrahydrofolate + Ammonia (R04125, EC 2.1.2.10). Catalysed by glycine cleavage system T protein (aminomethyltransferase): AMT (114501984).
* 5,10-Methylenetetrahydrofolate => 5-Methyltetrahydrofolate. 5-Methyltetrahydrofolate + NADP+ <=> 5,10-Methylenetetrahydrofolate + NADPH + H+ (R01224, EC 1.5.1.53). Catalysed by methylenetetrahydrofolate reductase (NADPH): MTHFR (114496601).
* 5,10-Methylenetetrahydrofolate <=> Dihydrofolate. dUMP + 5,10-Methylenetetrahydrofolate <=> Dihydrofolate + dTMP (R02101, EC 2.1.1.45). Catalysed by thymidylate synthase: TYMS (114506547).
* Dihydrofolate <=> Tetrahydrofolate. Tetrahydrofolate + NAD+ <=> Dihydrofolate + NADH + H+ (R00936, EC 1.5.1.3). Catalysed by dihydrofolate reductase: DHFR (114497989).
* Dihydrofolate <=> Tetrahydrofolate. Tetrahydrofolate + NADP+ <=> Dihydrofolate + NADPH + H+ (R00939, EC 1.5.1.3). Catalysed by dihydrofolate reductase: DHFR.
* 5,10-Methenyltetrahydrofolate => Folinic acid. Folinic acid <=> 5,10-Methenyltetrahydrofolate + H2O (R02300, EC 2.1.2.10). Catalysed by glycine cleavage system T protein (aminomethyltransferase): AMT.
* Folinic acid => 5,10-Methenyltetrahydrofolate. ATP + Folinic acid + H+ <=> ADP + Orthophosphate + 5,10-Methenyltetrahydrofolate (R02301, EC 6.3.3.2). Catalysed by 5-formyltetrahydrofolate cyclo-ligase: MTHFS (114488598).
* 5,10-Methenyltetrahydrofolate <=> 5-Formiminotetrahydrofolate. 5-Formiminotetrahydrofolate + H+ <=> 5,10-Methenyltetrahydrofolate + Ammonia (R02302, EC 4.3.1.4). Catalysed by glutamate formiminotransferase / formiminotetrahydrofolate cyclodeaminase: FTCD (114490873).
* 5-Formiminotetrahydrofolate <=> Tetrahydrofolate. 5-Formiminotetrahydrofolate + L-Glutamate <=> Tetrahydrofolate + N-Formimino-L-glutamate (R02287, EC 2.1.2.5). Catalysed by glutamate formiminotransferase / formiminotetrahydrofolate cyclodeaminase: FTCD.
* 5,10-Methenyltetrahydrofolate => Tetrahydrofolate. 5'-Phosphoribosylglycinamide + 5,10-Methenyltetrahydrofolate + H2O <=> 5'-Phosphoribosyl-N-formylglycinamide + Tetrahydrofolate (R04326, EC 2.1.2.2). Catalysed by phosphoribosylamine--glycine ligase / phosphoribosylglycinamide formyltransferase / phosphoribosylformylglycinamidine cyclo-ligase: GART (114490038).
* Folinic acid => Tetrahydrofolate. Folinic acid + L-Glutamate <=> Tetrahydrofolate + N-Formyl-L-glutamate (R03189, EC 2.1.2.5). Catalysed by glutamate formiminotransferase / formiminotetrahydrofolate cyclodeaminase: FTCD.
* 10-Formyltetrahydrofolate => Tetrahydrofolate. 10-Formyltetrahydrofolate + NADP+ + H2O <=> Tetrahydrofolate + CO2 + NADPH + H+ (R00941, EC 1.5.1.6). Catalysed by formyltetrahydrofolate dehydrogenase: ALDH1L1 (114506345), ALDH1L2 (114514058).
* 10-Formyltetrahydrofolate <=> Tetrahydrofolate. 10-Formyltetrahydrofolate + 5'-Phosphoribosylglycinamide <=> Tetrahydrofolate + 5'-Phosphoribosyl-N-formylglycinamide (R04325, EC 2.1.2.2). Catalysed by phosphoribosylamine--glycine ligase / phosphoribosylglycinamide formyltransferase / phosphoribosylformylglycinamidine cyclo-ligase: GART.
* 10-Formyltetrahydrofolate <=> Tetrahydrofolate. 10-Formyltetrahydrofolate + 1-(5'-Phosphoribosyl)-5-amino-4-imidazolecarboxamide <=> Tetrahydrofolate + 1-(5'-Phosphoribosyl)-5-formamido-4-imidazolecarboxamide (R04560, EC 2.1.2.3). Catalysed by phosphoribosylaminoimidazolecarboxamide formyltransferase / IMP cyclohydrolase: ATIC (114494201).
* Glycine + S-Adenosyl-L-methionine => Sarcosine + S-Adenosyl-L-homocysteine. S-Adenosyl-L-methionine + Glycine <=> S-Adenosyl-L-homocysteine + Sarcosine (R00367, EC 2.1.1.20). Catalysed by glycine N-methyltransferase: GNMT (114494172).
* L-Homocysteine => L-Methionine. S-Methyl-L-methionine + L-Homocysteine <=> 2 L-Methionine (R11063, EC 2.1.1.10). Catalysed by homocysteine S-methyltransferase: BHMT2 (114508103).
* Folate => Tetrahydrofolate. Tetrahydrofolate + 2 NAD+ <=> Folate + 2 NADH + 2 H+ (R00937, EC 1.5.1.3). Catalysed by dihydrofolate reductase: DHFR.
* Folate => Tetrahydrofolate. Tetrahydrofolate + 2 NADP+ <=> Folate + 2 NADPH + 2 H+ (R00940, EC 1.5.1.3). Catalysed by dihydrofolate reductase: DHFR.
* Folate <=> Dihydrofolate. Dihydrofolate + NAD+ <=> Folate + NADH + H+ (R02235, EC 1.5.1.3). Catalysed by dihydrofolate reductase: DHFR.
* Folate <=> Dihydrofolate. Dihydrofolate + NADP+ <=> Folate + NADPH + H+ (R02236, EC 1.5.1.3). Catalysed by dihydrofolate reductase: DHFR.

## Other genes on the map
* GLDC (114511379): glycine dehydrogenase (decarboxylating), mitochondrial isoform X1 [K00281; EC 1.4.4.2]
* DLD (114507640): dihydrolipoyl dehydrogenase, mitochondrial [K00382; EC 1.8.1.4]
* GCSH (114488148): glycine cleavage system H protein, mitochondrial isoform X2 [K02437]
* 114492164: glycine cleavage system H protein, mitochondrial-like [K02437]

The pathway described above: One carbon pool by folate - Phyllostomus discolor (pale spear-nosed bat)
KEGG pathway pdic00670
Class: Metabolism > Metabolism of cofactors and vitamins

## Modules complete in this genome
* Methionine degradation (M00035)
* C1-unit interconversion, eukaryotes (M00141)
* Cysteine biosynthesis, homocysteine + serine => cysteine (M00338)
* Betaine biosynthesis, choline => betaine (M00555)
* Glycine cleavage system (M00621)
* Betaine metabolism, animals, betaine => glycine (M00974)
